# Phosphotransferase system (PTS) - Parasphingorhabdus halotolerans
KEGG pathway phao02060
Organism: Parasphingorhabdus halotolerans (Prokaryotes > Bacteria > Alphaproteobacteria > Parasphingorhabdus)
Derived from the reference map by orthology, which does not show that the pathway is active here.
Class: Environmental Information Processing > Membrane transport

## Interactions and regulation (reference wiring, genes placed by orthology)
- HF685_03205 [ptsH] activates HF685_03200 [manXa] by phosphorylation.
- HF685_03200 [manXa] is linked to D-Mannose 6-phosphate (relation type not given).
- D-Mannose is linked to HF685_03200 [manXa] (relation type not given).
- Nitrogen is linked to HF685_10530 [ptsN] (relation type not given).

## Genes
- HF685_03205: HPr family phosphocarrier protein [K02784]
- HF685_03200: PTS sugar transporter subunit IIA [K02793; EC 2.7.1.191]
- HF685_10530: PTS transporter subunit EIIA [K02806; EC 2.7.1.-]
